# Polyketide sugar unit biosynthesis - Cronobacter condimenti
KEGG pathway ccon00523
Organism: Cronobacter condimenti (Prokaryotes > Bacteria > Enterobacteria > Cronobacter)
Derived from the reference map by orthology, which does not show that the pathway is active here.
Class: Metabolism > Metabolism of terpenoids and polyketides

[dTDP-L-Rha biosynthesis, Glc-1P => dTDP-L-Rha (module M00793, partly present)]
1) D-Glucose 1-phosphate => dTDP-glucose. dTTP + D-Glucose 1-phosphate <=> Diphosphate + dTDP-glucose (R02328, EC 2.7.7.24). Catalysed by glucose-1-phosphate thymidylyltransferase: AFK62_01295.
2) dTDP-glucose => dTDP-4-oxo-6-deoxy-D-glucose. dTDP-glucose <=> dTDP-4-oxo-6-deoxy-D-glucose + H2O (R06513, EC 4.2.1.46). Catalysed by dTDP-glucose 4,6-dehydratase: AFK62_01290.
3) dTDP-4-oxo-6-deoxy-D-glucose => dTDP-4-dehydro-beta-L-rhamnose. Reaction R06514. No gene is listed for this step.
4) dTDP-4-dehydro-beta-L-rhamnose => dTDP-L-rhamnose. Reaction R02777. No gene is listed for this step.
